A KEGG organism pathway
Organism: Myotis davidii (David's myotis) (Eukaryotes > Animals > Mammals > Chiroptera)
Projected from a reference pathway through KEGG orthologs, so not all of it need apply to this organism.

Reactions
- (Glc)3 (GlcNAc)2 (Man)9 (PP-Dol)1 + Protein asparagine => Dolichyl diphosphate + (Glc)3 (GlcNAc)2 (Man)9 (Asn)1. Protein asparagine + G00008 <=> Dolichyl diphosphate + G00009 (R05976, EC 2.4.99.18). Catalysed by dolichyl-diphosphooligosaccharide---protein glycosyltransferase subunit 4: OST4 (102754440); dolichyl-diphosphooligosaccharide---protein glycosyltransferase: STT3B (102753759), STT3A (102765077); dolichyl-diphosphooligosaccharide---protein glycosyltransferase subunit 1 (ribophorin I): RPN1 (102768909); dolichyl-diphosphooligosaccharide---protein glycosyltransferase subunit 2 (ribophorin II): RPN2 (102771825); dolichyl-diphosphooligosaccharide---protein glycosyltransferase subunit DAD1/OST2: DAD1 (102771317); dolichyl-diphosphooligosaccharide---protein glycosyltransferase subunit DDOST/WBP1: DDOST (102765003); dolichyl-diphosphooligosaccharide---protein glycosyltransferase subunit MAGT1/TUSC3: MAGT1 (102769356), TUSC3 (102770218); oligosaccharyltransferase complex subunit OSTC: OSTC (102766509); transmembrane protein 258: TMEM258 (102762397); dolichyl-diphosphooligosaccharide--protein glycosyltransferase subunit KCP2: KRTCAP2 (102761459).
- (GlcNAc)2 (Man)9 (Asn)1 => (GlcNAc)2 (Man)8 (Asn)1. H2O + G00011 <=> D-Mannose + G10694 (R06722, EC 3.2.1.209). Catalysed by endoplasmic reticulum Man9GlcNAc2 1,2-alpha-mannosidase: MAN1B1 (102775495).
- (GlcNAc)2 (Man)8 (Asn)1 => (GlcNAc)2 (Man)5 (Asn)1. G10694 + 3 H2O <=> G00012 + 3 D-Mannose (R12479, EC 3.2.1.113). Catalysed by mannosyl-oligosaccharide alpha-1,2-mannosidase: MAN1C1 (102763868), MAN1A1 (102764904), MAN1A2 (102766164).
- (GlcNAc)2 (Man)5 (Asn)1 => (GlcNAc)3 (Man)5 (Asn)1. UDP-N-acetyl-D-glucosamine + G00012 <=> UDP + G00013 (R05983, EC 2.4.1.101). Catalysed by alpha-1,3-mannosyl-glycoprotein beta-1,2-N-acetylglucosaminyltransferase: MGAT1 (102753141).
- (GlcNAc)3 (Man)5 (Asn)1 => (GlcNAc)3 (Man)3 (Asn)1. G00013 + 2 H2O <=> G00014 + 2 alpha-D-Mannose (R05984, EC 3.2.1.114). Catalysed by alpha-mannosidase II: MAN2A1 (102760778), MAN2A2 (102764752).
- (GlcNAc)3 (Man)3 (Asn)1 => (GlcNAc)4 (Man)3 (Asn)1. UDP-N-acetyl-D-glucosamine + G00014 <=> UDP + G00015 (R05985, EC 2.4.1.143). Catalysed by alpha-1,6-mannosyl-glycoprotein beta-1,2-N-acetylglucosaminyltransferase: MGAT2 (102755530).
- (GlcNAc)4 (Man)3 (Asn)1 => Core fucose. GDP-L-fucose + G00015 <=> GDP + Core fucose (R05988, EC 2.4.1.68). Catalysed by glycoprotein 6-alpha-L-fucosyltransferase: FUT8 (102774852).
- Core fucose => (Gal)2 (GlcNAc)4 (LFuc)1 (Man)3 (Asn)1. 2 UDP-D-galactose + Core fucose <=> 2 UDP + G00017 (R05989, EC 2.4.1.38). Catalysed by beta-1,4-galactosyltransferase 1: B4GALT1 (102751484); beta-1,4-galactosyltransferase 2: B4GALT2 (102774860); beta-1,4-galactosyltransferase 3: 102755410, B4GALT3 (102770964).
- (GlcNAc)3 (Man)3 (Asn)1 => (GlcNAc)3 (LFuc)1 (Man)3 (Asn)1. GDP-L-fucose + G00014 <=> GDP + G10770 (R09319, EC 2.4.1.68). Catalysed by glycoprotein 6-alpha-L-fucosyltransferase: FUT8.
- (Gal)1 (GlcNAc)3 (LFuc)1 (Man)3 (Asn)1 => (Gal)1 (GlcNAc)2 (LFuc)1 (Man)3 (Asn)1. G13057 + H2O <=> N-Acetyl-D-glucosamine + G13058 (R09323, EC 3.2.1.52). Catalysed by hexosaminidase: HEXD (102772138).
- UDP-N-acetyl-D-glucosamine + N-Acetyl-D-glucosaminyldiphosphodolichol <=> UDP + N,N'-Chitobiosyldiphosphodolichol (R05970, EC 2.4.1.141). Catalysed by beta-1,4-N-acetylglucosaminyltransferase: ALG13 (102759147); beta-1,4-N-acetylglucosaminyltransferase: ALG14 (102751504).
- GDP-D-mannose + N,N'-Chitobiosyldiphosphodolichol <=> GDP + G00003 (R05972, EC 2.4.1.142). Catalysed by beta-1,4-mannosyltransferase: ALG1 (102770836).
- GDP-D-mannose + G00003 <=> GDP + G00004 (R05973, EC 2.4.1.132). Catalysed by alpha-1,3/alpha-1,6-mannosyltransferase: ALG2 (102764897).
- UDP-N-acetyl-D-glucosamine + G00015 <=> UDP + G00020 (R05987, EC 2.4.1.145). Catalysed by alpha-1,3-mannosylglycoprotein beta-1,4-N-acetylglucosaminyltransferase A/B: MGAT4D (102760456), MGAT4A (102762292), MGAT4B (102770440).
- G00005 + GDP-D-mannose <=> G10526 + GDP (R06127, EC 2.4.1.131). Catalysed by alpha-1,2-mannosyltransferase: ALG11 (102762995).
- G10526 + GDP-D-mannose <=> G00006 + GDP (R06128, EC 2.4.1.131). Catalysed by alpha-1,2-mannosyltransferase: ALG11.
- GDP-D-mannose + G00004 <=> GDP + G00005 (R06238, EC 2.4.1.257). Catalysed by alpha-1,3/alpha-1,6-mannosyltransferase: ALG2.
- Dolichyl phosphate D-mannose + G00006 <=> Dolichyl phosphate + G10595 (R06258, EC 2.4.1.258). Catalysed by alpha-1,3-mannosyltransferase: ALG3 (102766472).
- Dolichyl phosphate D-mannose + G10596 <=> Dolichyl phosphate + G10597 (R06260, EC 2.4.1.260). Catalysed by alpha-1,6-mannosyltransferase: ALG12 (102767133).
- Dolichyl phosphate D-mannose + G10597 <=> Dolichyl phosphate + G00007 (R06261, EC 2.4.1.261). Catalysed by alpha-1,2-mannosyltransferase: ALG9 (102766625).

Interactions and regulation (reference wiring, genes placed by orthology)
- MAN1B1 is linked to MAN1C1/MAN1A1/MAN1A2 (relation type not given).
- MAN1C1/MAN1A1/MAN1A2 is linked to MGAT1 (relation type not given).
- MGAT1 is linked to MAN2A1/MAN2A2 (relation type not given).
- MAN2A1/MAN2A2 is linked to MGAT2 (relation type not given).

Other genes on the map
- ST3GAL3 (102773348): N-acetyllactosaminide alpha-2,3-sialyltransferase (sialyltransferase 6) [K00781; EC 2.4.3.6]
- B4GALNT3 (102756317): beta-1,4-N-acetylgalactosaminyltransferase 3 [K09656; EC 2.4.1.244]
- CHST8 (107181376): carbohydrate 4-sulfotransferase 8 [K09672; EC 2.8.2.-]
- CHST9 (102766078): carbohydrate 4-sulfotransferase 9 [K09673; EC 2.8.2.-]
- HEXB (102753556): hexosaminidase subunit beta [K12373; EC 3.2.1.52]
- HEXA (102756156): hexosaminidase subunit alpha [K12373; EC 3.2.1.52]
- 102757109: alpha-1,3-mannosylglycoprotein beta-1,4-N-acetylglucosaminyltransferase C [K13748; EC 2.4.1.201, 2.4.1.145]
- MGAT4C (102769462): alpha-1,3-mannosylglycoprotein beta-1,4-N-acetylglucosaminyltransferase C [K13748; EC 2.4.1.201, 2.4.1.145]

Name of this pathway: Various types of N-glycan biosynthesis - Myotis davidii (David's myotis)
KEGG pathway myd00513
Class: Metabolism > Glycan biosynthesis and metabolism

Modules complete in this genome
- N-glycosylation by oligosaccharyltransferase (M00072)
